A KEGG organism pathway
Organism: Sphingomonas alpina (Prokaryotes > Bacteria > Alphaproteobacteria > Sphingomonas)
The steps and any description are KEGG's general ones. This genome's genes are matched to them by orthology.

Reactions:
  Perillyl aldehyde => Perillic acid. Perillyl aldehyde + H2O + NAD+ <=> Perillic acid + NADH + H+ (R06366, EC 1.2.1.3). Catalysed by aldehyde dehydrogenase (NAD+): H3Z74_12020.
  Limonene-1,2-epoxide => Limonene-1,2-diol. Limonene-1,2-epoxide + H2O <=> Limonene-1,2-diol (R05784, EC 3.3.2.8). Catalysed by limonene-1,2-epoxide hydrolase: H3Z74_06725, H3Z74_06740, H3Z74_06770.
  (4S)-Limonene-1,2-epoxide => (1R,2R,4S)-Limonene-1,2-diol. (4S)-Limonene-1,2-epoxide + H2O <=> (1R,2R,4S)-Limonene-1,2-diol (R09387, EC 3.3.2.8). Catalysed by limonene-1,2-epoxide hydrolase: H3Z74_06725, H3Z74_06740, H3Z74_06770.

Compounds on the reference map, across all species:
(S)-Limonene; (-)-trans-Carveol; (-)-Carvone; (-)-Perillyl alcohol; Perillyl aldehyde; (R)-Limonene; Limonene-1,2-epoxide; Limonene-1,2-diol; (+)-(S)-Carvone; (4R,6R)-cis-Carveol; (1R,2R,4R)-Dihydrocarveol; (1R,2S,4R)-Neo-dihydrocarveol; (1R,4R)-Dihydrocarvone; (1S,2S,4R)-Iso-dihydrocarveol; (1S,2R,4R)-Neoiso-dihydrocarveol; (1S,4R)-Iso-dihydrocarvone; (4R,7R)-4-Isopropenyl-7-methyl-2-oxo-oxepanone; (3S,6R)-6-Isopropenyl-3-methyl-2-oxo-oxepanone; (3R)-6-Hydroxy-3-isopropenyl-heptanoate; (3R)-3-Isopropenyl-6-oxoheptanoate; (5R)-6-Hydroxy-5-isopropenyl-2-methylhexanoate; (3R)-3-Isopropenyl-6-oxoheptanoyl-CoA; (4S,6S)-cis-Carveol; (+)-trans-Carveol; (1R,2S,4S)-Neoiso-dihydrocarveol; (1R,2R,4S)-Iso-dihydrocarveol; (1R,4S)-Iso-dihydrocarvone; (1S,2S,4S)-Dihydrocarveol; (4S,7R)-4-Isopropenyl-7-methyl-2-oxo-oxepanone; (1S,4S)-Dihydrocarvone; (1S,2R,4S)-Neo-dihydrocarveol; (3S)-6-Hydroxy-3-isopropenyl-heptanoate; (3S,6S)-6-Isopropenyl-3-methyl-2-oxo-oxepanone; (3S)-3-Isopropenyl-6-oxoheptanoate; (5S)-6-Hydroxy-5-isopropenyl-2-methylhexanoate; (3S)-3-Isopropenyl-6-oxoheptanoyl-CoA; Perillic acid; Perillyl-CoA; 2-Hydroxy-4-isopropenylcyclohexane-1-carboxyl-CoA; 4-Isopropenyl-2-oxy-cyclohexanecarboxyl-CoA; 3-Isopropenylpimelyl-CoA; (1S,4R)-1-Hydroxy-2-oxolimonene; (4R)-7-Hydroxy-4-isopropenyl-7-methyl-2-oxo-oxepanone; (4S)-Limonene-1,2-epoxide; (1R,2R,4S)-Limonene-1,2-diol; (1R,4S)-1-Hydroxy-2-oxolimonene; (4S)-7-Hydroxy-4-isopropenyl-7-methyl-2-oxo-oxepanone

The pathway described above: Limonene and pinene degradation - Sphingomonas alpina
KEGG pathway spap00903
Class: Metabolism > Metabolism of terpenoids and polyketides
